Organism: Triticum dicoccoides
Source: MapMan bin assignment (PLAZA 5.0)

Genes assigned to this bin (2):
- LOC119301860 (pentatricopeptide repeat-containing protein At3g16010-like)
- LOC119310173 (pentatricopeptide repeat-containing protein At3g16010-like)

MapMan bin: RNA processing > organelle machinery > pre-mRNA splicing > mitochondrial RNA splicing > group-II intron splicing > splicing factor (MISF68)
Identifier: 16.11.4.2.1.11
Parent bin: RNA processing > organelle machinery > pre-mRNA splicing > mitochondrial RNA splicing > group-II intron splicing
